Organism: Ovis aries

Ligands in cell-cell communication lists:
1. EPHA1: listed by ConnectomeDB2025; inferred from the human pair; PMID 22568954
2. EPHA10: listed by ConnectomeDB2025; inferred from the human pair; PMID 15777695
3. EPHA2: listed by ConnectomeDB2025; inferred from the human pair; PMID 15777695, 22568954
4. EPHA3: listed by ConnectomeDB2025; inferred from the human pair; PMID 10958785, 22568954
5. EPHA4: listed by ConnectomeDB2025; inferred from the human pair; PMID 22568954
6. EPHA5: listed by ConnectomeDB2025; inferred from the human pair; PMID 22568954
7. EPHA6: listed by ConnectomeDB2025; inferred from the human pair; PMID 22568954
8. EPHA7: listed by ConnectomeDB2025; inferred from the human pair; PMID 22568954
9. EPHA8: listed by ConnectomeDB2025; inferred from the human pair; PMID 22568954
10. EPHB2: listed by ConnectomeDB2025; inferred from the human pair; PMID 22568954

Receptor: EFNA2